Organism: Mesorhizobium tamadayense. Proteins placed by automatic annotation (unreviewed entries).

Sub-pathway: chorismate from D-erythrose 4-phosphate and phosphoenolpyruvate
Step 1 of 7: 3-deoxy-7-phosphoheptulonate synthase (EC 2.5.1.54). Genes: EH240_08625 (A0A3P3G0Z8)
  D-erythrose 4-phosphate + phosphoenolpyruvate + H2O = 7-phospho-2-dehydro-3-deoxy-D-arabino-heptonate + phosphate [RHEA:14717]
Step 2 of 7: 3-dehydroquinate synthase (EC 4.2.3.4). Genes: aroB (EH240_07120, A0A3P3G336)
  7-phospho-2-dehydro-3-deoxy-D-arabino-heptonate = 3-dehydroquinate + phosphate [RHEA:21968]
Step 3 of 7: 3-dehydroquinate dehydratase (EC 4.2.1.10). Genes: aroQ (EH240_16195, A0A3P3FT77), aroQ (EH240_07200, A0A3P3G2C3)
  3-dehydroquinate = 3-dehydroshikimate + H2O [RHEA:21096]
Step 4 of 7: shikimate dehydrogenase (NADP(+)) (EC 1.1.1.25). Genes: aroE (EH240_34670, A0A3P3ER79), aroE (EH240_07180, A0A3P3G2Q4)
  shikimate + NADP(+) = 3-dehydroshikimate + NADPH + H(+) [RHEA:17737]
Step 5 of 7: shikimate kinase (EC 2.7.1.71). Genes: aroK (EH240_07125, A0A3P3G3P7)
  shikimate + ATP = 3-phosphoshikimate + ADP + H(+) [RHEA:13121]
Step 6 of 7: 3-phosphoshikimate 1-carboxyvinyltransferase (EC 2.5.1.19). Genes: aroA (EH240_15605, A0A3P3FRK9)
  3-phosphoshikimate + phosphoenolpyruvate = 5-O-(1-carboxyvinyl)-3-phosphoshikimate + phosphate [RHEA:21256]
Step 7 of 7: chorismate synthase (EC 4.2.3.5). Genes: aroC (EH240_06150, A0A3P3G5A9)
  5-O-(1-carboxyvinyl)-3-phosphoshikimate = chorismate + phosphate [RHEA:21020]

Pathway: chorismate biosynthesis (metabolic intermediate biosynthesis) in Mesorhizobium tamadayense.
